Organism: Letharia lupina. Proteins placed by automatic annotation (unreviewed entries).

Sub-pathway: D-glyceraldehyde 3-phosphate and glycerone phosphate from D-glucose
Step 1 of 4: hexokinase (EC 2.7.1.1). Genes: HO133_008088 (A0A8H6CRS1)
  a D-hexose + ATP = a D-hexose 6-phosphate + ADP + H(+) [RHEA:22740]
  D-fructose + ATP = D-fructose 6-phosphate + ADP + H(+) [RHEA:16125]
Step 2 of 4: glucose-6-phosphate isomerase (EC 5.3.1.9). Genes: pgi (HO133_010048, A0A8H6FEG2)
  alpha-D-glucose 6-phosphate = beta-D-fructose 6-phosphate [RHEA:11816]
Step 3 of 4: 6-phosphofructokinase (EC 2.7.1.11). Genes: HO133_001592 (A0A8H6CE60)
  beta-D-fructose 6-phosphate + ATP = beta-D-fructose 1,6-bisphosphate + ADP + H(+) [RHEA:16109]
Step 4 of 4: fructose-bisphosphate aldolase (EC 4.1.2.13). Genes: HO133_006539 (A0A8H6C6A0), HO133_007017 (A0A8H6FHV4)
  beta-D-fructose 1,6-bisphosphate = D-glyceraldehyde 3-phosphate + dihydroxyacetone phosphate [RHEA:14729]

Sub-pathway: D-glyceraldehyde 3-phosphate from glycerone phosphate
Step 1 of 1: triose-phosphate isomerase (EC 5.3.1.1). Genes: HO133_009922 (A0A8H6CJM3), HO133_001258 (A0A8H6FBC3)
  D-glyceraldehyde 3-phosphate = dihydroxyacetone phosphate [RHEA:18585]

Sub-pathway: pyruvate from D-glyceraldehyde 3-phosphate
Step 1 of 5: glyceraldehyde-3-phosphate dehydrogenase (phosphorylating) (EC 1.2.1.12); glyceraldehyde-3-phosphate dehydrogenase (NAD(P)(+)) (phosphorylating) (EC 1.2.1.59). Genes: HO133_003735 (A0A8H6CAM4)
  D-glyceraldehyde 3-phosphate + phosphate + NAD(+) = (2R)-3-phospho-glyceroyl phosphate + NADH + H(+) [RHEA:10300]
Step 3 of 5: phosphoglycerate mutase (2,3-diphosphoglycerate-dependent) (EC 5.4.2.11); phosphoglycerate mutase (2,3-diphosphoglycerate-independent) (EC 5.4.2.12). Genes: HO133_005059 (A0A8H6C9P6)
  (2R)-2-phosphoglycerate = (2R)-3-phosphoglycerate [RHEA:15901]
Step 4 of 5: phosphopyruvate hydratase (EC 4.2.1.11). Genes: HO133_008761 (A0A8H6CPT4), HO133_000165 (A0A8H6FCZ5)
  (2R)-2-phosphoglycerate = phosphoenolpyruvate + H2O [RHEA:10164]
Step 5 of 5: pyruvate kinase (EC 2.7.1.40). Genes: HO133_008460 (A0A8H6CPE4)
  pyruvate + ATP = phosphoenolpyruvate + ADP + H(+) [RHEA:18157]

Not placed at a step:
Other members. Genes: HO133_004128 (A0A8H6CA46), HO133_001974 (A0A8H6FBG9)

Pathway: glycolysis (carbohydrate degradation) in Letharia lupina.
